L-serine biosynthesis in Corallococcus aberystwythensis

Class: Amino-acid biosynthesis. Proteins placed by automatic annotation (unreviewed entries).

Sub-pathway: L-serine from 3-phospho-D-glycerate
Step 1 of 3: phosphoglycerate dehydrogenase (EC 1.1.1.95); 2-oxoglutarate reductase (EC 1.1.1.399). Genes: D7W81_07280 (A0A3A8QS53)
  (2R)-3-phosphoglycerate + NAD(+) = 3-phosphooxypyruvate + NADH + H(+) [RHEA:12641]
  (R)-2-hydroxyglutarate + NAD(+) = 2-oxoglutarate + NADH + H(+) [RHEA:49612]
Step 2 of 3: phosphoserine transaminase (EC 2.6.1.52). Genes: serC (D7W81_17070, A0A3A8Q9H3)
  O-phospho-L-serine + 2-oxoglutarate = 3-phosphooxypyruvate + L-glutamate [RHEA:14329]
  4-(phosphooxy)-L-threonine + 2-oxoglutarate = (R)-3-hydroxy-2-oxo-4-phosphooxybutanoate + L-glutamate [RHEA:16573]
Step 3 of 3: phosphoserine phosphatase (EC 3.1.3.3). Genes: serB (D7W81_40835, A0A3A8P8Y5)
  O-phospho-L-serine + H2O = L-serine + phosphate [RHEA:21208]
  O-phospho-D-serine + H2O = D-serine + phosphate [RHEA:24873]
